Lipid IV(A) biosynthesis in Tangfeifania diversioriginum

Class: Glycolipid biosynthesis. Proteins placed by automatic annotation (unreviewed entries).

Sub-pathway: lipid IV(A) from (3R)-3-hydroxytetradecanoyl-[acyl-carrier-protein] and UDP-N-acetyl-alpha-D-glucosamine
Step 2 of 6: UDP-3-O-acyl-N-acetylglucosamine deacetylase (EC 3.5.1.108); 3-hydroxyacyl-[acyl-carrier-protein] dehydratase (EC 4.2.1.59). Genes: lpxC (SAMN05444280_101137, A0A1M6AAY8)
  a UDP-3-O-[(3R)-3-hydroxyacyl]-N-acetyl-alpha-D-glucosamine + H2O = a UDP-3-O-[(3R)-3-hydroxyacyl]-alpha-D-glucosamine + acetate [RHEA:67816]
  a (3R)-hydroxyacyl-[ACP] = a (2E)-enoyl-[ACP] + H2O [RHEA:13097]
Step 6 of 6: tetraacyldisaccharide 4'-kinase (EC 2.7.1.130). Genes: lpxK (SAMN05444280_11362, A0A1M6HEQ7)
  a lipid A disaccharide + ATP = a lipid IVA + ADP + H(+) [RHEA:67840]
